Pathway: ABC transporters - Spirosoma montaniterrae
KEGG pathway smon02010
Organism: Spirosoma montaniterrae (Prokaryotes > Bacteria > Bacteroidota > Spirosoma)
Projected from a reference pathway through KEGG orthologs, so not all of it need apply to this organism.
Class: Environmental Information Processing > Membrane transport

The ATP-binding cassette (ABC) transporters form one of the largest known protein families, and are widespread in bacteria, archaea, and eukaryotes. They couple ATP hydrolysis to active transport of a wide variety of substrates such as ions, sugars, lipids, sterols, peptides, proteins, and drugs. The structure of a prokaryotic ABC transporter usually consists of three components; typically two integral membrane proteins each having six transmembrane segments, two peripheral proteins that bind and hydrolyze ATP, and a periplasmic (or lipoprotein) substrate-binding protein. Many of the genes for the three components form operons as in fact observed in many bacterial and archaeal genomes. On the other hand, in a typical eukaryotic ABC transporter, the membrane spanning protein and the ATP-binding protein are fused, forming a multi-domain protein with the membrane-spanning domain (MSD) and the nucleotide-binding domain (NBD).

Interactions and regulation (reference wiring, genes placed by orthology):
- Key: -> activation, -| inhibition, => induced expression, =| repressed expression, --- binding, -+- dissociation, ..> indirect effect, -/- lost interaction, ... state change.
- Lipopolysaccharide is linked to the complex of AWR27_10140 [wzt] + AWR27_10135 [wzm] (relation type not given)
- Spermidine/Putrescine is linked to the complex of AWR27_11425 [potA] + AWR27_11435 [potB] + AWR27_11430 [potC] + AWR27_11440 [potD] (relation type not given)
- Lipoprotein is linked to the complex of AWR27_04835 [lolD]/AWR27_08785 [lolD] + AWR27_03340 [lolC_E_F]/AWR27_04840 [lolC_E_F]/AWR27_08135 [lolC_E_F] (relation type not given)
- Lipopolysaccharide is linked to the complex of AWR27_03150 [lptB] + AWR27_00280 [lptG] + AWR27_07910 [lptF] (relation type not given)
- Heme is linked to the complex of AWR27_15285 [ccmA] + AWR27_02705 [ccmB] + AWR27_02700 [ccmC] (relation type not given)
- Maltose/Maltodextrin is linked to AWR27_12535 [msmX] (relation type not given)
- Betaine/Choline/L-Proline is linked to the complex of AWR27_13635 [opuA] + AWR27_13630 [opuC] (relation type not given)
- Galactose oligosaccharide/Cyclomaltodextrin/Maltodextrin is linked to AWR27_12535 [msmX] (relation type not given)
- Melibiose/Raffinose/Isomaltotriose is linked to AWR27_12535 [msmX] (relation type not given)
- Mannitol/D-Sorbitol is linked to AWR27_12535 [msmX] (relation type not given)
- Sucrose/Maltose/alpha,alpha-Trehalose is linked to AWR27_12535 [msmX] (relation type not given)
- Cellobiose is linked to AWR27_12535 [msmX] (relation type not given)
- alpha-1,5-L-Arabinobiose/alpha-1,5-L-Arabinotriose/alpha-1,5-L-Arabinotetraose is linked to AWR27_12535 [msmX] (relation type not given)
- Chitobiose is linked to AWR27_12535 [msmX] (relation type not given)
- Phospholipid is linked to the complex of AWR27_06985 [mlaF]/AWR27_19135 [mlaF] + AWR27_06990 [mlaE]/AWR27_19130 [mlaE] + AWR27_06980 [mlaD]/AWR27_22885 [mlaD] (relation type not given)
- D-Glucose/D-Mannose is linked to AWR27_12535 [msmX] (relation type not given)
- AI-2/D-Ribose/D-Xylose is linked to the complex of AWR27_07840 [rbsA] + AWR27_07835 [rbsC] + AWR27_07830 [rbsB] (relation type not given)
- myo-Inositol is linked to the complex of AWR27_23270 [inositol transport system ATP-binding protein] + AWR27_23275 [inositol transport system permease protein] + AWR27_23285 [inositol transport system substrate-binding protein] (relation type not given)

Genes:
- AWR27_11440: hypothetical protein [K11069]
- AWR27_11430: hypothetical protein [K11070]
- AWR27_11435: hypothetical protein [K11071]
- AWR27_11425: hypothetical protein [K11072; EC 7.6.2.11]
- AWR27_13630: ABC transporter permease [K05845]
- AWR27_13635: glycine/betaine ABC transporter ATP-binding protein [K05847; EC 7.6.2.9]
- AWR27_12535: glycerol-3-phosphate ABC transporter ATP-binding protein [K10112; EC 7.5.2.-]
- AWR27_06980: ABC transporter permease [K02067]
- AWR27_22885: mammalian cell entry protein [K02067]
- AWR27_06990: ABC transporter permease [K02066]
- AWR27_19130: ABC transporter permease [K02066]
- AWR27_06985: ABC transporter ATP-binding protein [K02065]
- AWR27_19135: ABC transporter ATP-binding protein [K02065]
- AWR27_07830: LacI family transcriptional regulator [K10439]
- AWR27_07835: ABC transporter permease [K10440]
- AWR27_07840: sugar ABC transporter ATP-binding protein [K10441; EC 7.5.2.7]
- AWR27_23285: ATPase [K17213]
- AWR27_23275: ribose ABC transporter permease [K17214]
- AWR27_23270: D-ribose transporter ATP-binding protein [K17215]
- AWR27_10135: phosphate ABC transporter permease [K09690]
- AWR27_10140: ABC transporter [K09691; EC 7.5.2.14]
- AWR27_03340: hypothetical protein [K09808]
- AWR27_04840: ABC transporter [K09808]
- AWR27_08135: ABC transporter permease [K09808]
- AWR27_04835: ATP-binding protein [K09810; EC 7.6.2.-]
- AWR27_08785: lipoprotein ABC transporter ATP-binding protein [K09810; EC 7.6.2.-]
- AWR27_02700: ABC transporter permease [K02195]
- AWR27_02705: ABC transporter permease [K02194]
- AWR27_15285: ABC transporter ATP-binding protein [K02193; EC 7.6.2.5]
- AWR27_07910: permease [K07091]
- AWR27_00280: permease [K11720]
- AWR27_03150: LPS export ABC transporter ATP-binding protein [K06861; EC 7.5.2.5]
- AWR27_06515: cell division protein [K09811]
- AWR27_15005: antibiotic ABC transporter ATP-binding protein [K11085; EC 7.5.2.6]
- AWR27_24530: ABC transporter [K18889]
- AWR27_10640: antibiotic ABC transporter ATP-binding protein [K18890]
- AWR27_01255: hypothetical protein [K20344]
- AWR27_12930: peptidase C39 [K20344]
